Taurine and hypotaurine metabolism - Clarias gariepinus (North African catfish)
KEGG pathway cgar00430
Organism: Clarias gariepinus (North African catfish) (Eukaryotes > Animals > Fishes > Siluriformes)
Genes are placed on KEGG's reference pathway by orthology. The organism may not use every step.
Class: Metabolism > Metabolism of other amino acids

[Reactions]
L-Cysteine => 3-Sulfino-L-alanine. L-Cysteine + Oxygen <=> 3-Sulfino-L-alanine (R00893, EC 1.13.11.20). Catalysed by cysteine dioxygenase: cdo1 (128530795).
L-Cysteate => Taurine. L-Cysteate <=> Taurine + CO2 (R01682, EC 4.1.1.15). Catalysed by glutamate decarboxylase: gad3 (128512924), gad2 (128520249), gad1a (128524594), gad1b (128527097).
Taurine => 5-L-Glutamyl-taurine. (5-L-Glutamyl)-peptide + Taurine <=> Peptide + 5-L-Glutamyl-taurine (R01687, EC 2.3.2.2). Catalysed by gamma-glutamyltranspeptidase / glutathione hydrolase: si:ch73-337l15.2 (128509589), 128509932, 128543149; gamma-glutamyltranspeptidase / glutathione hydrolase / leukotriene-C4 hydrolase: 128530159, ggt1b (128545756).
Taurine => Taurocholate. Choloyl-CoA + Taurine <=> CoA + Taurocholate (R03720, EC 2.3.1.65). Catalysed by bile acid-CoA:amino acid N-acyltransferase: 128510918.
3-Sulfino-L-alanine => Hypotaurine. 3-Sulfino-L-alanine <=> Hypotaurine + CO2 (R02466, EC 4.1.1.15). Catalysed by glutamate decarboxylase: gad3, gad2, gad1a, gad1b.
Cysteamine => Hypotaurine. Cysteamine + Oxygen <=> Hypotaurine (R02467, EC 1.13.11.19). Catalysed by cysteamine dioxygenase: adob (128535434), adoa (128540824).
